EMBL GEMs Chroococcidiopsis thermalis PCC 7203: Inorganic Ion Transport and Metabolism
Organism: Chroococcidiopsis thermalis PCC 7203
41 reactions and 46 genes.
The model file names no subsystems; reactions are grouped by the subsystem or pathway that their identifiers have in BiGG, VMH, KEGG or MetaCyc, so a group may be only a fragment of its pathway.

- Calcium [cytosol] + H+ [periplasm] => H+ [cytosol] + Calcium [periplasm]. Calcium (Ca+2) transport out via proton antiport (periplasm), encoded by WP_015155212.1.
- H+ [cytosol] + 2 Chloride [periplasm] => 2 Chloride [cytosol] + H+ [periplasm]. Chloride transport out via proton antiport (2:1) (periplasm), encoded by WP_015154893.1.
- 4 Cu+ + 4 H+ + O2 => 4 Cu2+ + 2 H2O in the periplasm. Cuprous Oxidase (Cu+1) (EC 1.16.3), encoded by WP_015162934.1 or WP_015162943.1.
- Cu2+ [periplasm] => Cu2+ [cytosol]. Copper transport in via permease (no H+), encoded by WP_015157443.1.
- ATP [cytosol] + Cu2+ [cytosol] + H2O [cytosol] => ADP [cytosol] + H+ [cytosol] + Phosphate [cytosol] + Cu2+ [periplasm]. Copper (Cu+2) ABC transporter (periplasm) (EC 3.6.3.4), encoded by WP_015155667.1 or WP_015162984.1.
- Enterochelin + 3 H2O => 3 2,3-dihydroxybenzoylserine + 3 H+ in the cytosol. Enterochelin Esterase (EC 3.1.1), no gene assigned.
- ATP [cytosol] + H2O [cytosol] + Hg2+ [cytosol] => ADP [cytosol] + H+ [cytosol] + Phosphate [cytosol] + Hg2+ [periplasm]. Mercury (Hg+2) ABC transporter (periplasm), encoded by WP_015162984.1.
- Hg2+ [cytosol] + H+ [periplasm] => H+ [cytosol] + Hg2+ [periplasm]. Mercury (Hg+2) transport out via proton antiport (periplasm), encoded by WP_015163197.1.
- ATP [cytosol] + H2O [cytosol] + Magnesium [periplasm] => ADP [cytosol] + H+ [cytosol] + Magnesium [cytosol] + Phosphate [cytosol]. Magnesium (Mg+2) ABC transporter (ubtake, periplasm) (EC 3.6.3.2), encoded by WP_015153631.1 or WP_015156015.1 or WP_015157337.1.
- ATP [cytosol] + H2O [cytosol] + Molybdate [periplasm] => ADP [cytosol] + H+ [cytosol] + Molybdate [cytosol] + Phosphate [cytosol]. Molybdate transport via ABC system (periplasm) (EC 3.6.3.29), encoded by WP_015154273.1 and WP_015156499.1.
- Nitrous oxide [periplasm] <=> Nitrous oxide [cytosol]. Nitrious oxide transport (diffusion), spontaneous (no gene).
- Sodium [cytosol] + H+ [periplasm] => H+ [cytosol] + Sodium [periplasm]. Sodium transport out via proton antiport (cytoplasm to periplasm), encoded by WP_015152867.1 or WP_015153675.1 or WP_015154753.1 or WP_015155058.1 or WP_015155927.1 or WP_041462572.1.
- Ammonium [periplasm] <=> Ammonium [cytosol]. Ammonia reversible transport (periplasm), spontaneous (no gene).
- Nitric oxide [periplasm] <=> Nitric oxide [cytosol]. NO transport (diffusion), spontaneous (no gene).
- O2 [periplasm] <=> O2 [cytosol]. O2 transport via diffusion (periplasm), spontaneous (no gene).
- ATP [cytosol] + H2O [cytosol] + Phosphate [periplasm] => ADP [cytosol] + H+ [cytosol] + 2 Phosphate [cytosol]. Phosphate transport via ABC system (uptake, periplasm) (EC 3.6.3.27), encoded by (WP_015152723.1 and WP_015152724.1 and WP_015152725.1 and WP_015152726.1) or (WP_015152723.1 and WP_015152724.1 and WP_015152725.1 and WP_015154862.1).
- ATP [cytosol] + H2O [cytosol] + Salmochelin-S4-Fe-III [periplasm] => ADP [cytosol] + H+ [cytosol] + Phosphate [cytosol] + Salmochelin-S4-Fe-III [cytosol]. Salmochelin S4 Fe III transport via ABC system periplasm, no gene assigned.
- Reduced riboflavin + 2 Salmochelin-S4-Fe-III => 2 Fe2+ + 2 H+ + Riboflavin + 2 Salmochelin-S4 in the cytosol. Salmochelin S4 Fe III reduction Fe III unloading, no gene assigned.
- Fe2+ [cytosol] + H+ [periplasm] => H+ [cytosol] + Fe2+ [periplasm]. Iron (Fe+2) transport out via proton antiport (periplasm), encoded by WP_015163197.1.
- ATP [cytosol] + H2O [cytosol] + Fe2+ [periplasm] => ADP [cytosol] + Fe2+ [cytosol] + H+ [cytosol] + Phosphate [cytosol]. Iron (II) transport via ABC system (periplasm), encoded by WP_015152145.1 or WP_015154436.1.
- Fe2+ [periplasm] => Fe2+ [cytosol]. Iron (+2) transport in via permease (no H+), encoded by WP_015157443.1.
- 4 Fe2+ + 4 H+ + O2 => 4 Fe3+ + 2 H2O in the periplasm. Ferroxidase (EC 1.16.3.1), encoded by WP_015162934.1 or WP_015162943.1.
- ATP [cytosol] + H2O [cytosol] + Fe3+ [periplasm] => ADP [cytosol] + Fe3+ [cytosol] + H+ [cytosol] + Phosphate [cytosol]. Iron (III) transport via ABC system (periplasm to cytoplasm) (EC 3.6.3.30), encoded by WP_015155284.1 and WP_015155285.1 and WP_051033242.1.
- H+ [periplasm] + Salmochelin-S4 [periplasm] => H+ [cytosol] + Salmochelin-S4 [extracellular space]. Salmochelin S4 transport secretion periplasm, no gene assigned.
- ATP [cytosol] + H2O [cytosol] + Sulfate [periplasm] => ADP [cytosol] + H+ [cytosol] + Phosphate [cytosol] + Sulfate [cytosol]. Sulfate transport via ABC system (periplasm) (EC 3.6.3.25), encoded by WP_015153716.1 and WP_015155352.1 and WP_015155353.1 and WP_041462509.1.
- ATP [cytosol] + Cadmium [cytosol] + H2O [cytosol] => ADP [cytosol] + H+ [cytosol] + Phosphate [cytosol] + Cadmium [periplasm]. Cadmium (Cd+2) ABC transporter (periplasm) (EC 3.6.3.46), encoded by WP_015162984.1.
- Cadmium [periplasm] => Cadmium [cytosol]. Cadmium (+2) transport in via permease (no H+), encoded by WP_015157443.1.
- Cadmium [cytosol] + H+ [periplasm] => H+ [cytosol] + Cadmium [periplasm]. Cadmium (Cd+2) transport out via proton antiport (periplasm), encoded by WP_015153955.1 or WP_015163009.1 or WP_015163197.1.
- ATP [cytosol] + Co2+ [cytosol] + H2O [cytosol] => ADP [cytosol] + H+ [cytosol] + Phosphate [cytosol] + Co2+ [periplasm]. Cobalt (Co+2) ABC transporter (periplasm), encoded by WP_015162942.1 or WP_015162984.1.
- Co2+ [periplasm] => Co2+ [cytosol]. Cobalt transport in via permease (no H+), encoded by WP_015157443.1.
- Co2+ [cytosol] + H+ [periplasm] => H+ [cytosol] + Co2+ [periplasm]. Cobalt (Co+2) transport out via proton antiport (periplasm), encoded by WP_015153955.1 or WP_015163009.1 or WP_015163197.1.
- H+ [periplasm] + Potassium [periplasm] => H+ [cytosol] + Potassium [cytosol]. Potassium transport in via proton symport (periplasm), encoded by WP_015152316.1 or WP_015152865.1 or (WP_015152267.1 and WP_015152411.1 and WP_015152412.1).
- Potassium [cytosol] + H+ [periplasm] => H+ [cytosol] + Potassium [periplasm]. Potassium transport out via proton antiport (periplasm), encoded by WP_015156759.1.
- Mn2+ [cytosol] + H+ [periplasm] => H+ [cytosol] + Mn2+ [periplasm]. Manganese (Mn+2) transport out via proton antiport (periplasm), encoded by WP_015153955.1 or WP_015163009.1 or WP_015163197.1.
- Mn2+ [periplasm] => Mn2+ [cytosol]. Manganese transport in via permease (no H+), encoded by WP_015157443.1.
- ATP [cytosol] + H2O [cytosol] + Nickel [cytosol] => ADP [cytosol] + H+ [cytosol] + Phosphate [cytosol] + Nickel [periplasm]. Nickle (Ni+2) ABC transporter (periplasm) (EC 3.6.3.24), encoded by WP_015162984.1.
- ATP [cytosol] + H2O [cytosol] + Nickel [periplasm] => ADP [cytosol] + H+ [cytosol] + Nickel [cytosol] + Phosphate [cytosol]. Nickel transport via ABC system (uptake, periplasm) (EC 3.6.3.24), encoded by WP_015153977.1 and WP_015153978.1 and WP_015153980.1.
- Nickel [cytosol] + H+ [periplasm] => H+ [cytosol] + Nickel [periplasm]. Nickle (Ni+2) transport out via proton antiport (periplasm), encoded by WP_015153955.1 or WP_015163009.1 or WP_015163197.1.
- ATP [cytosol] + H2O [cytosol] + Zinc [cytosol] => ADP [cytosol] + H+ [cytosol] + Phosphate [cytosol] + Zinc [periplasm]. Zinc (Zn+2) ABC transporter, efflux (periplasm) (EC 3.6.3.5), encoded by WP_015162984.1 or WP_015163016.1.
- Zinc [periplasm] => Zinc [cytosol]. Zinc transport in via permease (no H+), encoded by WP_015157443.1.
- Zinc [cytosol] + H+ [periplasm] => H+ [cytosol] + Zinc [periplasm]. Zinc (Zn+2) transport out via proton antiport (periplasm), encoded by WP_015153955.1 or WP_015163009.1 or WP_015163197.1.